Glycolysis in Thermoproteus uzoniensis 768-20

Class: Carbohydrate degradation. Proteins placed by automatic annotation (unreviewed entries).

Sub-pathway: D-glyceraldehyde 3-phosphate from glycerone phosphate
Step 1 of 1: triose-phosphate isomerase (EC 5.3.1.1). Genes: tpiA (TUZN_1116, F2L0B4)
  D-glyceraldehyde 3-phosphate = dihydroxyacetone phosphate [RHEA:18585]

Sub-pathway: pyruvate from D-glyceraldehyde 3-phosphate
Step 1 of 5: glyceraldehyde-3-phosphate dehydrogenase (phosphorylating) (EC 1.2.1.12); glyceraldehyde-3-phosphate dehydrogenase (NAD(P)(+)) (phosphorylating) (EC 1.2.1.59). Genes: gap (TUZN_2003, F2L4V7)
  D-glyceraldehyde 3-phosphate + phosphate + NAD(+) = (2R)-3-phospho-glyceroyl phosphate + NADH + H(+) [RHEA:10300]
  D-glyceraldehyde 3-phosphate + phosphate + NADP(+) = (2R)-3-phospho-glyceroyl phosphate + NADPH + H(+) [RHEA:10296]
Step 3 of 5: phosphoglycerate mutase (2,3-diphosphoglycerate-dependent) (EC 5.4.2.11); phosphoglycerate mutase (2,3-diphosphoglycerate-independent) (EC 5.4.2.12). Genes: apgM (TUZN_1419, F2L1N6)
  (2R)-2-phosphoglycerate = (2R)-3-phosphoglycerate [RHEA:15901]
Step 4 of 5: phosphopyruvate hydratase (EC 4.2.1.11). Genes: eno (TUZN_1605, F2L2M4)
  (2R)-2-phosphoglycerate = phosphoenolpyruvate + H2O [RHEA:10164]
Step 5 of 5: pyruvate kinase (EC 2.7.1.40). Genes: TUZN_1601 (F2L2M0)
  pyruvate + ATP = phosphoenolpyruvate + ADP + H(+) [RHEA:18157]

Not placed at a step:
Other members. Genes: TUZN_0389 (F2L2U7)
